Protoheme biosynthesis in Flavobacterium noncentrifugens

Class: Porphyrin-containing compound metabolism. Proteins placed by automatic annotation (unreviewed entries).

Sub-pathway: protoheme from protoporphyrin-IX
Step 1 of 1: protoporphyrin ferrochelatase (EC 4.98.1.1); coproporphyrin ferrochelatase (EC 4.99.1.9). Genes: hemH (SAMN04487935_0823, A0A1G8T4D6)
  heme b + 2 H(+) = protoporphyrin IX + Fe(2+) [RHEA:22584]
  Fe-coproporphyrin III + 2 H(+) = coproporphyrin III + Fe(2+) [RHEA:49572]
